Oxidative phosphorylation in Fistulina hepatica ATCC 64428

Class: Energy metabolism. Proteins placed by automatic annotation (unreviewed entries).

Other members. Genes: FISHEDRAFT_76025 (A0A0D7A5T0), FISHEDRAFT_75464 (A0A0D7A8E4), FISHEDRAFT_72436 (A0A0D7AHM1)
